Organism: Saccharum spontaneum
Source: MapMan bin assignment (PLAZA 5.0)

Genes assigned to this bin (4):
Sspon.01G0002710-3C, Sspon.01G0002710-1P, Sspon.01G0002710-1A, Sspon.01G0002710-2B

MapMan bin: Coenzyme metabolism > chlorophyll metabolism > chlorophyll catabolism > PAO-phyllobilin pathway > pheophorbide a oxygenase (PAO)
Identifier: 7.13.2.5.3
Parent bin: Coenzyme metabolism > chlorophyll metabolism > chlorophyll catabolism > PAO-phyllobilin pathway
